# RNA biosynthesis > transcriptional regulation > C2C2 transcription factor superfamily > GATA trancription factor families > transcription factor (C-GATA)

Organism: Punica granatum
Source: MapMan bin assignment (PLAZA 5.0)

Genes assigned to this bin (4):
- PGR031G1342
- PGR031G2713
- PGR042G0014
- PGR042G3046

Identifier: 15.5.1.3.2
Parent bin: RNA biosynthesis > transcriptional regulation > C2C2 transcription factor superfamily > GATA trancription factor families
